AGORA2 Bacteroides thetaiotaomicron ERR2221264: Ubiquinone and other terpenoid-quinone biosynthesis
Organism: Bacteroides thetaiotaomicron ERR2221264
18 reactions and 5 genes.

1. Chorismate pyruvate lyase, EC 4.1.3.40
   chorismate => 4-hydroxybenzoate + Pyruvate  (cytosol)

2. Hydroxybenzoate octaprenyltransferase, EC 2.5.1.39
   4-hydroxybenzoate + all-trans-Octaprenyl diphosphate => 3-Octaprenyl-4-hydroxybenzoate + Diphosphate  (cytosol)

3. Octaprenyl-hydroxybenzoate decarboxylase, EC 4.1.1.-
   3-Octaprenyl-4-hydroxybenzoate + H+ => 2-Octaprenylphenol + CO2  (cytosol)

4. 2-Octaprenylphenol hydroxylase (anaerobic)
   2-Octaprenylphenol + 2 ATP + 3 H2O + NAD+ => 2-Octaprenyl-6-hydroxyphenol + 2 ADP + 3 H+ + NADH + 2 phosphate  (cytosol)

5. 2-octaprenyl-6-hydroxyphenol methylase, EC 2.1.1.222, 2.1.1.64
   2-Octaprenyl-6-hydroxyphenol + S-Adenosyl-L-methionine => 2-Octaprenyl-6-methoxyphenol + S-Adenosyl-L-homocysteine + H+  (cytosol)

6. 2-octaprenyl-6-methoxyphenol hydroxylase (anaerobic), EC 1.14.13.-
   2-Octaprenyl-6-methoxyphenol + 2 ATP + 3 H2O + NAD+ => 2-Octaprenyl-6-methoxy-1,4-benzoquinol + 2 ADP + 3 H+ + NADH + 2 phosphate  (cytosol)

7. 2-Octaprenyl-6-methoxy-benzoquinol methylase, EC 2.1.1.201
   2-Octaprenyl-6-methoxy-1,4-benzoquinol + S-Adenosyl-L-methionine => 2-Octaprenyl-3-methyl-6-methoxy- 1,4-benzoquinol + S-Adenosyl-L-homocysteine + H+  (cytosol)

8. 2-Octaprenyl-3-methyl-6-methoxy-1,4-benzoquinol hydroxylase (anaerobic), EC 1.14.13.-
   2-Octaprenyl-3-methyl-6-methoxy- 1,4-benzoquinol + 2 ATP + 3 H2O + NAD+ => 2-Octaprenyl-3-methyl-5-hydroxy-6-methoxy-1,4-benzoquinol + 2 ADP + 3 H+ + NADH + 2 phosphate  (cytosol)

9. 3-Dimethylubiquinonol 3-methyltransferase, EC 2.1.1.64
   2-Octaprenyl-3-methyl-5-hydroxy-6-methoxy-1,4-benzoquinol + S-Adenosyl-L-methionine => S-Adenosyl-L-homocysteine + H+ + Ubiquinol-8  (cytosol)

10. isochorismate synthase, EC 5.4.99.6
   chorismate <=> Isochorismate  (cytosol)
   Genes: ERR2221264.contigs.RAST.CDS.3256 or ERR2221264.contigs.RAST.CDS.3256

11. 2-succinyl-5-enolpyruvyl-6-hydroxy-3-cyclohexene-1-carboxylic-acid synthase, EC 2.2.1.9
   2-Oxoglutarate + H+ + Isochorismate => 2-Succinyl-5-enolpyruvyl-6-hydroxy-3-cyclohexene-1-carboxylate + CO2  (cytosol)
   Genes: ERR2221264.contigs.RAST.CDS.3255

12. 2-succinyl-6-hydroxy-2,4-cyclohexadiene-1-carboxylate synthase, EC 4.2.99.20
   2-Succinyl-5-enolpyruvyl-6-hydroxy-3-cyclohexene-1-carboxylate => 2-Succinyl-6-hydroxy-2,4-cyclohexadiene-1-carboxylate + Pyruvate  (cytosol)

13. O-succinylbenzoate-CoA synthase, EC 4.2.1.-
   2-Succinyl-6-hydroxy-2,4-cyclohexadiene-1-carboxylate => H2O + o-Succinylbenzoate  (cytosol)
   Genes: ERR2221264.contigs.RAST.CDS.3253

14. o-succinylbenzoate-CoA ligase, EC 6.2.1.26
   ATP + CoA + o-Succinylbenzoate => AMP + Diphosphate + O-Succinylbenzoyl-CoA  (cytosol)
   Genes: ERR2221264.contigs.RAST.CDS.3252

15. 1,4-dihydroxy-2-naphthoyl-CoA synthase
   H+ + O-Succinylbenzoyl-CoA => 1,4-Dihydroxy-2-naphthoyl-CoA + H2O  (cytosol)
   Genes: ERR2221264.contigs.RAST.CDS.3254

16. naphthoate synthase, EC 4.1.3.36
   O-Succinylbenzoyl-CoA => CoA + 1,4-Dihydroxy-2-naphthoate  (cytosol)
   Genes: ERR2221264.contigs.RAST.CDS.3254

17. 1,4-dihydroxy-2-naphthoate octaprenyltransferase, EC 2.5.1.74
   1,4-Dihydroxy-2-naphthoate + H+ + all-trans-Octaprenyl diphosphate => 2-Demethylmenaquinol 8 + CO2 + Diphosphate  (cytosol)

18. S-adenosylmethione:2-demthylmenaquinole methyltransferase (menaquinone 8), EC 2.1.1.163
   2-Demethylmenaquinol 8 + S-Adenosyl-L-methionine => S-Adenosyl-L-homocysteine + H+ + Menaquinol 8  (cytosol)

Genes: ERR2221264.contigs.RAST.CDS.3254, ERR2221264.contigs.RAST.CDS.3256, ERR2221264.contigs.RAST.CDS.3255, ERR2221264.contigs.RAST.CDS.3252, ERR2221264.contigs.RAST.CDS.3253